Thiamine metabolism - Chimaeribacter arupi
KEGG pathway caru00730
Organism: Chimaeribacter arupi (Prokaryotes > Bacteria > Enterobacteria > Chimaeribacter)
Projected from a reference pathway through KEGG orthologs, so not all of it need apply to this organism.
Class: Metabolism > Metabolism of cofactors and vitamins

Thiamine biosynthesis, prokaryotes, AIR (+ DXP/tyrosine) => TMP/TPP (module M00127, complete in this genome):
1. Sulfur-carrier protein => Adenylyl-[sulfur-carrier protein]. Sulfur-carrier protein + ATP <=> Adenylyl-[sulfur-carrier protein] + Diphosphate (R07459, EC 2.7.7.73). Catalysed by sulfur carrier protein ThiS adenylyltransferase: P0E69_18455.
2. Adenylyl-[sulfur-carrier protein] => Thiocarboxy-[sulfur-carrier protein]. [Enzyme]-S-sulfanylcysteine + Adenylyl-[sulfur-carrier protein] + Reduced acceptor <=> AMP + Thiocarboxy-[sulfur-carrier protein] + [Enzyme]-cysteine + Acceptor (R07461, EC 2.8.1.4). Catalysed by tRNA uracil 4-sulfurtransferase: thiI (P0E69_15150).
3. New starting compound: L-Tyrosine => Iminoglycine. L-Tyrosine + S-Adenosyl-L-methionine + Reduced acceptor <=> Iminoglycine + 4-Cresol + 5'-Deoxyadenosine + L-Methionine + Acceptor (R10246, EC 4.1.99.19). Catalysed by 2-iminoacetate synthase: thiH (P0E69_18470).
4. 1-Deoxy-D-xylulose 5-phosphate + Iminoglycine + Thiocarboxy-[sulfur-carrier protein] => 2-[(2R,5Z)-2-Carboxy-4-methylthiazol-5(2H)-ylidene]ethyl phosphate. 1-Deoxy-D-xylulose 5-phosphate + Iminoglycine + Thiocarboxy-[sulfur-carrier protein] <=> 2-[(2R,5Z)-2-Carboxy-4-methylthiazol-5(2H)-ylidene]ethyl phosphate + Sulfur-carrier protein + 2 H2O (R10247, EC 2.8.1.10). Catalysed by thiazole synthase: P0E69_18465.
5. 2-[(2R,5Z)-2-Carboxy-4-methylthiazol-5(2H)-ylidene]ethyl phosphate => 2-(2-Carboxy-4-methylthiazol-5-yl)ethyl phosphate. Reaction R09977. No gene is listed for this step.
6. New starting compound: Aminoimidazole ribotide => 4-Amino-2-methyl-5-(phosphooxymethyl)pyrimidine. Aminoimidazole ribotide + S-Adenosyl-L-methionine <=> 4-Amino-2-methyl-5-(phosphooxymethyl)pyrimidine + 5'-Deoxyadenosine + L-Methionine + Formate + CO (R03472, EC 4.1.99.17). Catalysed by phosphomethylpyrimidine synthase: thiC (P0E69_18445).
7. 4-Amino-2-methyl-5-(phosphooxymethyl)pyrimidine => 4-Amino-5-hydroxymethyl-2-methylpyrimidine diphosphate. ATP + 4-Amino-2-methyl-5-(phosphooxymethyl)pyrimidine <=> ADP + 4-Amino-5-hydroxymethyl-2-methylpyrimidine diphosphate (R04509, EC 2.7.4.7). Catalysed by hydroxymethylpyrimidine/phosphomethylpyrimidine kinase: thiD (P0E69_05100).
8. 4-Amino-5-hydroxymethyl-2-methylpyrimidine diphosphate + 2-(2-Carboxy-4-methylthiazol-5-yl)ethyl phosphate => Thiamin monophosphate. 4-Amino-5-hydroxymethyl-2-methylpyrimidine diphosphate + 2-(2-Carboxy-4-methylthiazol-5-yl)ethyl phosphate <=> Thiamin monophosphate + Diphosphate + CO2 (R10712, EC 2.5.1.3). Catalysed by thiamine-phosphate pyrophosphorylase: thiE (P0E69_18450).
9. Thiamin monophosphate => Thiamin diphosphate. ATP + Thiamin monophosphate <=> ADP + Thiamin diphosphate (R00617, EC 2.7.4.16). Catalysed by thiamine-monophosphate kinase: thiL (P0E69_15180).

Thiamine salvage pathway, HMP/HET => TMP (module M00899, complete in this genome):
1. 5-(2-Hydroxyethyl)-4-methylthiazole => 4-Methyl-5-(2-phosphooxyethyl)thiazole. ATP + 5-(2-Hydroxyethyl)-4-methylthiazole <=> ADP + 4-Methyl-5-(2-phosphooxyethyl)thiazole (R04448, EC 2.7.1.50). Catalysed by hydroxyethylthiazole kinase: thiM (P0E69_05095).
2. New starting compound: 4-Amino-5-hydroxymethyl-2-methylpyrimidine => 4-Amino-2-methyl-5-(phosphooxymethyl)pyrimidine. ATP + 4-Amino-5-hydroxymethyl-2-methylpyrimidine <=> ADP + 4-Amino-2-methyl-5-(phosphooxymethyl)pyrimidine (R03471, EC 2.7.1.49). Catalysed by hydroxymethylpyrimidine/phosphomethylpyrimidine kinase: thiD.
3. 4-Amino-2-methyl-5-(phosphooxymethyl)pyrimidine => 4-Amino-5-hydroxymethyl-2-methylpyrimidine diphosphate. Reaction R04509 (thiD), as in step 7 of module M00127.
4. 4-Amino-5-hydroxymethyl-2-methylpyrimidine diphosphate + 4-Methyl-5-(2-phosphooxyethyl)thiazole => Thiamin monophosphate. 4-Amino-5-hydroxymethyl-2-methylpyrimidine diphosphate + 4-Methyl-5-(2-phosphooxyethyl)thiazole <=> Diphosphate + Thiamin monophosphate (R03223, EC 2.5.1.3). Catalysed by thiamine-phosphate pyrophosphorylase: thiE.

Further reactions:
* Thiamin monophosphate => Thiamine. Thiamin monophosphate + H2O <=> Thiamine + Orthophosphate (R02135, EC 3.1.3.100). Catalysed by ribosome biogenesis GTPase / thiamine phosphate phosphatase: rsgA (P0E69_02320).
* Thiamin diphosphate => Thiamin monophosphate. Thiamin diphosphate + H2O <=> Thiamin monophosphate + Orthophosphate (R00615, EC 3.6.1.-). Catalysed by ribosome biogenesis GTPase / thiamine phosphate phosphatase: rsgA.
* Thiamin diphosphate => Thiamin triphosphate. Thiamin diphosphate + ADP <=> Thiamin triphosphate + AMP (R11319, EC 2.7.4.3). Catalysed by adenylate kinase: adk (P0E69_14890).
* Thiamine => Thiamin monophosphate. ATP + Thiamine <=> ADP + Thiamin monophosphate (R02134, EC 2.7.1.89). Catalysed by thiamine kinase: P0E69_12270.
* D-Glyceraldehyde 3-phosphate + Pyruvate => 1-Deoxy-D-xylulose 5-phosphate. Pyruvate + D-Glyceraldehyde 3-phosphate <=> 1-Deoxy-D-xylulose 5-phosphate + CO2 (R05636, EC 2.2.1.7). Catalysed by 1-deoxy-D-xylulose-5-phosphate synthase: dxs (P0E69_15165).
* [Enzyme]-cysteine + L-Cysteine => [Enzyme]-S-sulfanylcysteine. [Enzyme]-cysteine + L-Cysteine <=> [Enzyme]-S-sulfanylcysteine + L-Alanine (R07460, EC 2.8.1.7). Catalysed by cysteine desulfurase: P0E69_04960.

Modules complete in this genome:
* Thiamine biosynthesis, prokaryotes, AIR (+ DXP/tyrosine) => TMP/TPP (M00127)
* Thiamine salvage pathway, HMP/HET => TMP (M00899)
